# Pyrimidine metabolism - Acinetobacter haemolyticus
KEGG pathway ahl00240
Organism: Acinetobacter haemolyticus (Prokaryotes > Bacteria > other Gammaproteobacteria > Acinetobacter)
Derived from the reference map by orthology, which does not show that the pathway is active here.
Class: Metabolism > Nucleotide metabolism

## Pyrimidine deoxyribonucleotide biosynthesis, UDP => dTTP (module M00938, complete in this genome)
(1) UDP => dUDP. dUDP + Thioredoxin disulfide + H2O <=> Thioredoxin + UDP (R02018, EC 1.17.4.1). Catalysed by ribonucleoside-diphosphate reductase alpha chain: AHTJS_12615; ribonucleoside-diphosphate reductase beta chain: AHTJS_12625.
(2) dUDP <=> dUTP. ATP + dUDP <=> ADP + dUTP (R02331, EC 2.7.4.6). Catalysed by nucleoside-diphosphate kinase: AHTJS_02790.
(3) dUTP => dUMP. dUTP + H2O <=> dUMP + Diphosphate (R02100, EC 3.6.1.23). Catalysed by dUTP diphosphatase: AHTJS_11895.
(4) dUMP => dTMP. dUMP + 5,10-Methylenetetrahydrofolate <=> Dihydrofolate + dTMP (R02101, EC 2.1.1.45). Catalysed by thymidylate synthase: AHTJS_14135.
(5) dTMP => dTDP. ATP + dTMP <=> ADP + dTDP (R02094, EC 2.7.4.9). Catalysed by dTMP kinase: AHTJS_04855.
(6) dTDP <=> dTTP. ATP + dTDP <=> ADP + dTTP (R02093, EC 2.7.4.6). Catalysed by nucleoside-diphosphate kinase: AHTJS_02790.

## Pyrimidine ribonucleotide biosynthesis, UMP => UDP/UTP,CDP/CTP (module M00052, complete in this genome)
(1) UMP <=> UDP. ATP + UMP <=> ADP + UDP (R00158, EC 2.7.4.22). Catalysed by uridylate kinase: AHTJS_07400.
(2) UDP <=> UTP. ATP + UDP <=> ADP + UTP (R00156, EC 2.7.4.6). Catalysed by nucleoside-diphosphate kinase: AHTJS_02790.
(3) UTP => CTP. ATP + UTP + Ammonia <=> ADP + Orthophosphate + CTP (R00571, EC 6.3.4.2). Catalysed by CTP synthase: AHTJS_08285. Alternatively: ATP + UTP + L-Glutamine + H2O <=> ADP + Orthophosphate + CTP + L-Glutamate (R00573, EC 6.3.4.2). Catalysed by CTP synthase: AHTJS_08285.
(4) CTP <=> CDP. ATP + CDP <=> ADP + CTP (R00570, EC 2.7.4.6). Catalysed by nucleoside-diphosphate kinase: AHTJS_02790.

## Deoxyribonucleotide biosynthesis, ADP/GDP/CDP/UDP => dATP/dGTP/dCTP/dUTP (module M00053, complete in this genome)
(1) ADP => dADP. dADP + Thioredoxin disulfide + H2O <=> Thioredoxin + ADP (R02017, EC 1.17.4.1). Catalysed by ribonucleoside-diphosphate reductase alpha chain: AHTJS_12615; ribonucleoside-diphosphate reductase beta chain: AHTJS_12625.
(2) dADP => dATP. ATP + dADP <=> ADP + dATP (R01137, EC 2.7.4.6). Catalysed by nucleoside-diphosphate kinase: AHTJS_02790.
(3) New starting compound: GDP => dGDP. dGDP + Thioredoxin disulfide + H2O <=> GDP + Thioredoxin (R02019, EC 1.17.4.1). Catalysed by ribonucleoside-diphosphate reductase alpha chain: AHTJS_12615; ribonucleoside-diphosphate reductase beta chain: AHTJS_12625.
(4) dGDP => dGTP. ATP + dGDP <=> ADP + dGTP (R01857, EC 2.7.4.6). Catalysed by nucleoside-diphosphate kinase: AHTJS_02790.
(5) New starting compound: CDP => dCDP. dCDP + Thioredoxin disulfide + H2O <=> Thioredoxin + CDP (R02024, EC 1.17.4.1). Catalysed by ribonucleoside-diphosphate reductase alpha chain: AHTJS_12615; ribonucleoside-diphosphate reductase beta chain: AHTJS_12625.
(6) dCDP <=> dCTP. ATP + dCDP <=> ADP + dCTP (R02326, EC 2.7.4.6). Catalysed by nucleoside-diphosphate kinase: AHTJS_02790.
(7) New starting compound: UDP => dUDP. Reaction R02018 (AHTJS_12615, AHTJS_12625), as in step 1 of module M00938.
(8) dUDP <=> dUTP. Reaction R02331 (AHTJS_02790), as in step 2 of module M00938.

## De novo pyrimidine biosynthesis, glutamine (+ PRPP) => UMP (module M00051, partly present)
(1) L-Glutamine => Carbamoyl phosphate. 2 ATP + L-Glutamine + HCO3- + H2O <=> 2 ADP + Orthophosphate + L-Glutamate + Carbamoyl phosphate (R00575, EC 6.3.5.5). Catalysed by carbamoyl-phosphate synthase large subunit: AHTJS_04110; carbamoyl-phosphate synthase small subunit: AHTJS_04115.
(2) Carbamoyl phosphate => N-Carbamoyl-L-aspartate. Carbamoyl phosphate + L-Aspartate <=> Orthophosphate + N-Carbamoyl-L-aspartate (R01397, EC 2.1.3.2). Catalysed by aspartate carbamoyltransferase catalytic subunit: AHTJS_06535.
(3) N-Carbamoyl-L-aspartate <=> (S)-Dihydroorotate. (S)-Dihydroorotate + H2O <=> N-Carbamoyl-L-aspartate (R01993, EC 3.5.2.3). Catalysed by dihydroorotase: AHTJS_06540, AHTJS_06130, AHTJS_10620.
(4) (S)-Dihydroorotate <=> Orotate. (S)-Dihydroorotate + Quinone <=> Orotate + Hydroquinone (R01868, EC 1.3.5.2). Catalysed by dihydroorotate dehydrogenase: AHTJS_06920.
(5) Orotate + 5-Phospho-alpha-D-ribose 1-diphosphate <=> Orotidine 5'-phosphate. Orotidine 5'-phosphate + Diphosphate <=> Orotate + 5-Phospho-alpha-D-ribose 1-diphosphate (R01870, EC 2.4.2.10). Catalysed by orotate phosphoribosyltransferase: AHTJS_00655.
(6) Orotidine 5'-phosphate => UMP. Orotidine 5'-phosphate <=> UMP + CO2 (R00965, EC 4.1.1.23). Catalysed by orotidine-5'-phosphate decarboxylase: AHTJS_08615.

## Further reactions
* Uracil => (Z)-3-Ureidoacrylate peracid. Uracil + Reduced FMN + Oxygen <=> (Z)-3-Ureidoacrylate peracid + FMN (R09936, EC 1.14.99.46). Catalysed by flavin reductase: AHTJS_16125.
* Uracil => UMP. UMP + Diphosphate <=> Uracil + 5-Phospho-alpha-D-ribose 1-diphosphate (R00966, EC 2.4.2.9). Catalysed by uracil phosphoribosyltransferase: AHTJS_12525.
* UMP => Uridine. UMP + H2O <=> Uridine + Orthophosphate (R00963, EC 3.1.3.5). Catalysed by 5'-nucleotidase: AHTJS_03085; 5'/3'-nucleotidase: AHTJS_05580.
* Uridine <=> Uracil. Uridine + Orthophosphate <=> Uracil + alpha-D-Ribose 1-phosphate (R01876, EC 2.4.2.2). Catalysed by purine/pyrimidine-nucleoside phosphorylase: AHTJS_14885.
* dUMP => dUDP. ATP + dUMP <=> ADP + dUDP (R02098, EC 2.7.4.9). Catalysed by dTMP kinase: AHTJS_04855.
* dUMP => Deoxyuridine. dUMP + H2O <=> Deoxyuridine + Orthophosphate (R02102, EC 3.1.3.5). Catalysed by 5'-nucleotidase: AHTJS_03085; 5'/3'-nucleotidase: AHTJS_05580.
* dTMP => Thymidine. dTMP + H2O <=> Thymidine + Orthophosphate (R01569, EC 3.1.3.5). Catalysed by 5'-nucleotidase: AHTJS_03085; 5'/3'-nucleotidase: AHTJS_05580.
* Thymidine <=> Thymine + 2-Deoxy-D-ribose 1-phosphate. Thymidine + Orthophosphate <=> Thymine + 2-Deoxy-D-ribose 1-phosphate (R01570, EC 2.4.2.2). Catalysed by purine/pyrimidine-nucleoside phosphorylase: AHTJS_14885.
* dTTP => dTMP. dTTP + H2O <=> dTMP + Diphosphate (R11323, EC 3.6.1.9, 3.6.1.-). Catalysed by nucleoside triphosphate diphosphatase: AHTJS_13220; nucleoside triphosphate pyrophosphatase: AHTJS_03600.
* UTP => UMP. UTP + H2O <=> UMP + Diphosphate (R00662, EC 3.6.1.9, 3.6.1.-). Catalysed by nucleoside triphosphate diphosphatase: AHTJS_13220; nucleoside triphosphate pyrophosphatase: AHTJS_03600.
* CTP => CMP. CTP + H2O <=> CMP + Diphosphate (R00515, EC 3.6.1.9, 3.6.1.-). Catalysed by nucleoside triphosphate diphosphatase: AHTJS_13220; nucleoside triphosphate pyrophosphatase: AHTJS_03600.
* Cytosine <=> Cytidine. Cytidine + Orthophosphate <=> Cytosine + alpha-D-Ribose 1-phosphate (R02296, EC 2.4.2.2). Catalysed by purine/pyrimidine-nucleoside phosphorylase: AHTJS_14885.
* CMP => Cytidine. CMP + H2O <=> Cytidine + Orthophosphate (R00511, EC 3.1.3.5). Catalysed by 5'-nucleotidase: AHTJS_03085; 5'/3'-nucleotidase: AHTJS_05580.
* CMP <=> CDP. ATP + CMP <=> ADP + CDP (R00512, EC 2.7.4.25). Catalysed by CMP/dCMP kinase: AHTJS_08635.
* dCMP => Deoxycytidine. dCMP + H2O <=> Deoxycytidine + Orthophosphate (R01664, EC 3.1.3.5). Catalysed by 5'-nucleotidase: AHTJS_03085; 5'/3'-nucleotidase: AHTJS_05580.
* dCMP <=> dCDP. ATP + dCMP <=> ADP + dCDP (R01665, EC 2.7.4.25). Catalysed by CMP/dCMP kinase: AHTJS_08635.
* 2'-Deoxy-5-hydroxymethylcytidine-5'-diphosphate => 2'-Deoxy-5-hydroxymethylcytidine-5'-triphosphate. 2'-Deoxy-5-hydroxymethylcytidine-5'-diphosphate + ATP <=> 2'-Deoxy-5-hydroxymethylcytidine-5'-triphosphate + ADP (R00139, EC 2.7.4.6). Catalysed by nucleoside-diphosphate kinase: AHTJS_02790.
* dCTP => dUTP. dCTP + H2O <=> dUTP + Ammonia (R02325, EC 3.5.4.13). Catalysed by dCTP deaminase: AHTJS_12395.
* 3'-UMP => Uridine. 3'-UMP + H2O <=> Uridine + Orthophosphate (R01877, EC 3.1.3.6). Catalysed by 5'/3'-nucleotidase: AHTJS_05580.
* 3'-CMP => Cytidine. 3'-CMP + H2O <=> Cytidine + Orthophosphate (R02370, EC 3.1.3.6). Catalysed by 5'/3'-nucleotidase: AHTJS_05580.

## Modules complete in this genome
* Pyrimidine ribonucleotide biosynthesis, UMP => UDP/UTP,CDP/CTP (M00052)
* Deoxyribonucleotide biosynthesis, ADP/GDP/CDP/UDP => dATP/dGTP/dCTP/dUTP (M00053)
* Pyrimidine deoxyribonucleotide biosynthesis, UDP => dTTP (M00938)
